Acetyl-CoA biosynthesis in Brochothrix thermosphacta

Class: Metabolic intermediate biosynthesis. Proteins placed by automatic annotation (unreviewed entries).

Sub-pathway: acetyl-CoA from acetate
Step 1 of 2: acetate kinase (EC 2.7.2.1). Genes: ackA (CNY62_09280, A0A1D2LLN0)
  acetate + ATP = acetyl phosphate + ADP [RHEA:11352]
